MapMan bin: Phytohormone action > signalling peptides
Species: Schrenkiella parvula
Database: MapMan bin assignment (PLAZA 5.0)
Identifier: 11.10
Parent bin: Phytohormone action
Child terms with annotated genes: Phytohormone action > signalling peptides > NCRP (non-cysteine-rich-peptide) category (93); Phytohormone action > signalling peptides > CRP (cysteine-rich-peptide) category (72)

Phytohormone action > signalling peptides > NCRP (non-cysteine-rich-peptide) category (93):
- Sp1g06220
- Sp1g29040
- Sp5g12310
- Sp2g19310
- Sp1g28330
- Sp1g08630
- Sp7g18570
- Sp7g34950
- Sp2g14730
- Sp2g01300
- Sp3g17740
- Sp5g16440
- Sp6g35610
- Sp4g21960
- Sp2g29840
- Sp1g15090
- Sp2g14640
- Sp7g28250
- Sp5g23880
- Sp2g29845
- Sp2g29860
- Sp7g35370
- Sp1g12300
- Sp3g22520
- Sp3g05040
- Sp5g27370
- Sp5g25080
- SpUn0467_0010
- Sp2g09510
- Sp2g13600
- Sp1g36690
- SpUn0835_0010
- Sp2g23760
- Sp7g15080
- Sp2g17220
- Sp4g01910
- Sp2g12960
- Sp3g01310
- Sp1g29360
- Sp2g29850
- Sp4g13560
- Sp6g38730
- Sp4g17830
- Sp4g01960
- Sp4g02430
- Sp4g13570
- Sp1g24710
- Sp6g28400
- Sp2g24680
- Sp7g28260
- Sp1g22780
- Sp2g28960
- Sp2g27840
- Sp5g11610
- Sp1g17960
- Sp4g13550
- Sp6g07180
- Sp7g22970
- Sp7g34960
- Sp2g28810
- Sp1g34310
- Sp3g21690
- Sp5g27270
- Sp1g24630
- Sp7g26470
- Sp7g33560
- Sp2g07840
- Sp6g40470
- Sp6g39010
- Sp7g32390
- Sp5g29165
- Sp4g10060
- Sp2g18160
- Sp6g21220
- Sp6g31400
- Sp3g21670
- Sp5g32080
- Sp5g23900
- Sp6g15950
- Sp1g25220
- Sp6g17860
- Sp4g11940
- Sp1g11970
- Sp6g33605
- Sp2g24130
- Sp1g27350
- Sp3g32150
- Sp5g02590
- Sp6g30980
- Sp7g24490
- Sp5g26060
- Sp6g10770
- Sp4g02445

Phytohormone action > signalling peptides > CRP (cysteine-rich-peptide) category (72):
Sp3g20520, Sp1g01900, Sp6g35720, Sp2g20870, Sp6g21530, Sp4g16140, Sp3g12130, Sp6g16380, Sp2g23300, Sp7g24830, Sp7g35460, Sp7g02880, Sp6g17040, Sp7g26240, Sp7g11750, Sp3g04320, Sp6g08000, Sp3g22760, Sp3g03540, Sp5g15370, Sp4g00910, Sp1g21490, Sp6g33120, Sp3g33950, Sp6g21370,
Sp4g21670, Sp2g24570, Sp2g03040, Sp2g25430, Sp5g35720, Sp1g39680, Sp7g11810, Sp1g24470, Sp2g29610, Sp2g27790, Sp5g10700, Sp7g24390, Sp4g12930, Sp1g26470, Sp7g12830, Sp6g18020, Sp3g28350, Sp3g21510, Sp3g13510, Sp3g14900, Sp1g20200, Sp4g00900, Sp3g01930, Sp5g29790, Sp3g34130,
Sp3g22770, Sp7g14170, Sp3g17580, Sp1g09260, Sp7g36540, Sp7g36710, Sp3g21500, Sp2g20090, Sp6g13120, Sp5g30860, Sp7g09835, Sp5g31900, Sp1g10600, Sp1g29480, Sp1g37480, Sp2g04110, Sp3g32450, Sp4g06960, Sp3g08450, Sp4g00640, Sp1g37560, Sp6g28840
